2763645.3 (emmamglass/ProbioticsAndWomensHealth): Cyanoamino acid metabolism
Organism: Lentihominibacter hominis
4 reactions and 3 genes.
The model file names no subsystems; reactions are grouped by the subsystem or pathway that their identifiers have in BiGG, VMH, KEGG or MetaCyc, so a group may be only a fragment of its pathway.
Identifiers like lrs:PX52LOC_04805 are KEGG genes, often of other species, which seem to stand in for this genome's matching genes.

1. alpha-Aminopropiononitrile aminohydrolase (rxn15410_c), EC 3.5.5.1
   alpha-Aminopropiononitrile + 2 H2O + H+ <=> NH3 + D-Alanine  (cytosol)
   Genes: lrs:PX52LOC_04805

2. gamma-Amino-gamma-cyanobutanoate aminohydrolase (rxn15274_c), EC 3.5.5.1
   4-Amino-4-cyanobutanoic acid + 2 H2O <=> NH3 + D-Glutamate  (cytosol)
   Genes: lrs:PX52LOC_04805

3. (R)-Prunasin beta-D-glucohydrolase (rxn15343_c), EC 3.2.1.118
   H2O + (R)-Prunasin <=> Mandelonitrile + ALPHA-D-GLUCOSE  (cytosol)
   Genes: mfol:DXT68_14260 or lxy:O159_27230

4. amygdalin beta-glucosidase (rxn15387_c), EC 3.2.1.117
   (R)-Prunasin + ALPHA-D-GLUCOSE <=> (R)-Amygdalin + H2O  (cytosol)
   Genes: mfol:DXT68_14260 or lxy:O159_27230